Ectoine biosynthesis in Nocardia tenerifensis

Class: Amine and polyamine biosynthesis. Proteins placed by automatic annotation (unreviewed entries).

Sub-pathway: L-ectoine from L-aspartate 4-semialdehyde
Step 1 of 3: diaminobutyrate--2-oxoglutarate transaminase (EC 2.6.1.76). Genes: DFR70_11894 (A0A318K3X1)
  L-2,4-diaminobutanoate + 2-oxoglutarate = L-aspartate 4-semialdehyde + L-glutamate [RHEA:11160]
Step 2 of 3: diaminobutyrate acetyltransferase (EC 2.3.1.178). Genes: ectA (DFR70_11893, A0A318JUS4)
  L-2,4-diaminobutanoate + acetyl-CoA = (2S)-4-acetamido-2-aminobutanoate + CoA + H(+) [RHEA:16901]
Step 3 of 3: ectoine synthase (EC 4.2.1.108). Genes: ectC (DFR70_11895, A0A318JPR3)
  (2S)-4-acetamido-2-aminobutanoate = L-ectoine + H2O [RHEA:17281]
